MapMan bin: DNA damage response > nucleotide excision repair (NER) > multi-functional TFIIh complex > core module > subunit TFB4
Species: Vanilla planifolia
Database: MapMan bin assignment (PLAZA 5.0)
Identifier: 14.6.3.2.6
Parent bin: DNA damage response > nucleotide excision repair (NER) > multi-functional TFIIh complex > core module

Genes assigned to this bin (1):
- HPP92_013333
